Molybdopterin biosynthesis in Myxococcus xanthus DK 1622

Class: Cofactor biosynthesis. Proteins placed by automatic annotation (unreviewed entries).

Member: molybdopterin synthase (EC 2.8.1.12). Genes: moaDE (MXAN_2564, Q1D990)
  2 [molybdopterin-synthase sulfur-carrier protein]-C-terminal-Gly-aminoethanethioate + cyclic pyranopterin phosphate + H2O = molybdopterin + 2 [molybdopterin-synthase sulfur-carrier protein]-C-terminal Gly-Gly + 2 H(+) [RHEA:26333]
Member: molybdopterin molybdotransferase (EC 2.10.1.1). Genes: moeA (MXAN_7413, Q1CVQ4), moeA (MXAN_4212, Q1D4N6)
  adenylyl-molybdopterin + molybdate = Mo-molybdopterin + AMP + H(+) [RHEA:35047]
Member: GTP 3',8-cyclase (EC 4.1.99.22). Genes: moaA (MXAN_4233, Q1D4L5)
  GTP + AH2 + S-adenosyl-L-methionine = (8S)-3',8-cyclo-7,8-dihydroguanosine 5'-triphosphate + 5'-deoxyadenosine + L-methionine + A + H(+) [RHEA:49576]
Other members. Genes: moaB (MXAN_2759, Q1D8P7), moaC (MXAN_1956, Q1DAX9)
